Cell cycle organisation > germline development > embryogenesis > regulatory factor (GCD1)
Vanilla planifolia, MapMan bin assignment (PLAZA 5.0)

Identifier: 13.7.4.3
Parent bin: Cell cycle organisation > germline development > embryogenesis

Genes assigned to this bin (1):
- HPP92_015460
